MapMan bin: RNA processing > pre-mRNA splicing > U2-type-intron-specific major spliceosome > U5 small nuclear ribonucleoprotein particle (snRNP)
Species: Setaria italica
Database: MapMan bin assignment (PLAZA 5.0)
Identifier: 16.2.1.4
Parent bin: RNA processing > pre-mRNA splicing > U2-type-intron-specific major spliceosome
Child terms with annotated genes: RNA processing > pre-mRNA splicing > U2-type-intron-specific major spliceosome > U5 small nuclear ribonucleoprotein particle (snRNP) > protein factor (U5-15kDa/YLS8) (3); RNA processing > pre-mRNA splicing > U2-type-intron-specific major spliceosome > U5 small nuclear ribonucleoprotein particle (snRNP) > protein factor (SNU114/U5-116kDa) (1); RNA processing > pre-mRNA splicing > U2-type-intron-specific major spliceosome > U5 small nuclear ribonucleoprotein particle (snRNP) > protein factor (snRNP40/U5-40kDa) (1); RNA processing > pre-mRNA splicing > U2-type-intron-specific major spliceosome > U5 small nuclear ribonucleoprotein particle (snRNP) > protein factor (PRPF8/SUS2) (1); RNA processing > pre-mRNA splicing > U2-type-intron-specific major spliceosome > U5 small nuclear ribonucleoprotein particle (snRNP) > protein factor (PRPF6/PRP1/STA1) (2)

RNA processing > pre-mRNA splicing > U2-type-intron-specific major spliceosome > U5 small nuclear ribonucleoprotein particle (snRNP) > protein factor (U5-15kDa/YLS8) (3):
Seita.3G012600, Seita.6G144700, Seita.9G214100

RNA processing > pre-mRNA splicing > U2-type-intron-specific major spliceosome > U5 small nuclear ribonucleoprotein particle (snRNP) > protein factor (SNU114/U5-116kDa) (1):
Seita.4G220400

RNA processing > pre-mRNA splicing > U2-type-intron-specific major spliceosome > U5 small nuclear ribonucleoprotein particle (snRNP) > protein factor (snRNP40/U5-40kDa) (1):
- Seita.4G193100

RNA processing > pre-mRNA splicing > U2-type-intron-specific major spliceosome > U5 small nuclear ribonucleoprotein particle (snRNP) > protein factor (PRPF8/SUS2) (1):
Seita.4G060000

RNA processing > pre-mRNA splicing > U2-type-intron-specific major spliceosome > U5 small nuclear ribonucleoprotein particle (snRNP) > protein factor (PRPF6/PRP1/STA1) (2):
Seita.9G205300, Seita.3G246400
